Organism: Populus trichocarpa
Source: MapMan bin assignment (PLAZA 5.0)

Genes assigned to this bin (5):
- LOC18099381 (protein C2-DOMAIN ABA-RELATED 4)
- LOC7459775 (protein C2-DOMAIN ABA-RELATED 7)
- LOC7488409 (protein C2-DOMAIN ABA-RELATED 7)
- LOC7493491 (protein C2-DOMAIN ABA-RELATED 4)
- LOC7493547 (protein C2-DOMAIN ABA-RELATED 4)

MapMan bin: Phytohormone action > abscisic acid > perception and signalling > receptor activities > recruitment factor (CAR)
Identifier: 11.1.2.1.2
Parent bin: Phytohormone action > abscisic acid > perception and signalling > receptor activities
